Pathway: Sulfur metabolism - Candidatus Steffania adelgidicola
KEGG pathway sade00920
Organism: Candidatus Steffania adelgidicola (Prokaryotes > Bacteria > other Gammaproteobacteria > Steffania)
Genes are placed on KEGG's reference pathway by orthology. The organism may not use every step.
Only part of this genome's gene assignments is listed here.
Class: Metabolism > Energy metabolism

## Reactions
  O-Acetyl-L-serine + Hydrogen sulfide => L-Cysteine. O-Acetyl-L-serine + Hydrogen sulfide <=> L-Cysteine + Acetate (R00897, EC 2.5.1.47). Catalysed by cysteine synthase: cysK (GFK82_00410).
